# Oxidative phosphorylation - Cereibacter azotoformans
KEGG pathway cazt00190
Organism: Cereibacter azotoformans (Prokaryotes > Bacteria > Alphaproteobacteria > Cereibacter)
Derived from the reference map by orthology, which does not show that the pathway is active here.
Class: Metabolism > Energy metabolism

Reactions:
* Succinate + Quinone => Fumarate + Hydroquinone. Quinone + Succinate <=> Hydroquinone + Fumarate (R02164, EC 1.3.5.1). Catalysed by succinate dehydrogenase flavoprotein subunit: sdhA (LV780_00445); succinate dehydrogenase iron-sulfur subunit: LV780_00460; succinate dehydrogenase cytochrome b subunit: sdhC (LV780_00435); succinate dehydrogenase membrane anchor subunit: LV780_00440.
* Ubiquinone + NADH + H+ => Ubiquinol + NAD+. Ubiquinone + NADH + H+ + 4 H+ <=> Ubiquinol + NAD+ + 4 H+ (R11945, EC 7.1.1.2). Catalysed by NADH-quinone oxidoreductase subunit A: LV780_07655, LV780_08930; NADH-quinone oxidoreductase subunit B: LV780_07660, LV780_08925; NADH-quinone oxidoreductase subunit C: LV780_08920; NADH-quinone oxidoreductase subunit D: LV780_08915; NADH-quinone oxidoreductase subunit E: nuoE (LV780_07670), nuoE (LV780_08910); NADH-quinone oxidoreductase subunit F: LV780_07675, nuoF (LV780_08900); NADH-quinone oxidoreductase subunit G: nuoG (LV780_07680), nuoG (LV780_08895); NADH-quinone oxidoreductase subunit H: nuoH (LV780_07685), nuoH (LV780_08885); NADH-quinone oxidoreductase subunit I: nuoI (LV780_07690), nuoI (LV780_08880); NADH-quinone oxidoreductase subunit J: LV780_07695, LV780_08870; NADH-quinone oxidoreductase subunit K: nuoK (LV780_07700), nuoK (LV780_08865); NADH-quinone oxidoreductase subunit L: LV780_07705, nuoL (LV780_08860); NADH-quinone oxidoreductase subunit M: LV780_07710, LV780_08855; NADH-quinone oxidoreductase subunit N: LV780_07715, nuoN (LV780_08850); NADH-quinone oxidoreductase subunit C/D: nuoC (LV780_07665).

Other genes on the map:
* LV780_19090: NAD(P)/FAD-dependent oxidoreductase [K03885; EC 1.6.5.9]
* petA (LV780_14015): ubiquinol-cytochrome c reductase iron-sulfur subunit [K00411; EC 7.1.1.8]
* petB (LV780_14020): cytochrome b [K00412]
* petC (LV780_14025): cytochrome c1 [K00413]
* cyoE (LV780_02795): heme o synthase [K02257; EC 2.5.1.141]
* LV780_02810: cytochrome c oxidase subunit 3 [K02276; EC 7.1.1.9]
* ctaD (LV780_03040): cytochrome c oxidase subunit I [K02274; EC 7.1.1.9]
* ctaD (LV780_17385): cytochrome c oxidase subunit I [K15408; EC 7.1.1.9]
* coxB (LV780_02790): cytochrome c oxidase subunit II [K02275; EC 7.1.1.9]
* LV780_07740: c-type cytochrome [K02275; EC 7.1.1.9]
* LV780_02805: cytochrome c oxidase assembly protein [K02258]
* LV780_16935: COX15/CtaA family protein [K02259; EC 1.17.99.9]
* ccoN (LV780_02375): cytochrome-c oxidase, cbb3-type subunit I [K00404; EC 7.1.1.9]
* ccoO (LV780_02380): cytochrome-c oxidase, cbb3-type subunit II [K00405]
* LV780_02385: CcoQ/FixQ family Cbb3-type cytochrome c oxidase assembly chaperone [K00407]
* ccoP (LV780_02390): cytochrome-c oxidase, cbb3-type subunit III [K00406]
* LV780_17390: cytochrome B [K02826; EC 7.1.1.5]
* LV780_16380: cytochrome ubiquinol oxidase subunit I [K00425; EC 7.1.1.7]
* cydB (LV780_16385): cytochrome d ubiquinol oxidase subunit II [K00426; EC 7.1.1.7]
* LV780_02330: cytochrome c family protein [K08738]
* LV780_04335: c-type cytochrome [K08738]
* LV780_08625: cytochrome c family protein [K08738]
* atpA (LV780_09915): F0F1 ATP synthase subunit alpha [K02111; EC 7.1.2.2, 7.2.2.1]
* atpD (LV780_09905): F0F1 ATP synthase subunit beta [K02112; EC 7.1.2.2, 7.2.2.1]
* LV780_09910: F0F1 ATP synthase subunit gamma [K02115]
* LV780_09920: F0F1 ATP synthase subunit delta [K02113]
* LV780_09900: F0F1 ATP synthase subunit epsilon [K02114]
* LV780_00755: F0F1 ATP synthase subunit A [K02108]
* LV780_00765: F0F1 ATP synthase subunit B' [K02109]
* LV780_00770: F0F1 ATP synthase subunit B [K02109]
* LV780_00760: F0F1 ATP synthase subunit C [K02110]
* LV780_09865: manganese-dependent inorganic pyrophosphatase [K15986; EC 3.6.1.1]
* LV780_01780: RNA degradosome polyphosphate kinase [K00937; EC 2.7.4.1]
* ppk2 (LV780_01835): polyphosphate kinase 2 [K22468; EC 2.7.4.34]
* ppk2 (LV780_09745): polyphosphate kinase 2 [K22468; EC 2.7.4.34]

Modules complete in this genome:
* Cytochrome c oxidase, cbb3-type (M00156)
* NADH:quinone oxidoreductase, prokaryotes (M00144)
* Succinate dehydrogenase, prokaryotes (M00149)
* Cytochrome bc1 complex respiratory unit (M00151)
* Cytochrome c oxidase, prokaryotes (M00155)
* F-type ATPase, prokaryotes and chloroplasts (M00157)
